L-histidine biosynthesis in Pollutimonas bauzanensis

Class: Amino-acid biosynthesis. Proteins placed by automatic annotation (unreviewed entries).

Sub-pathway: L-histidine from 5-phospho-alpha-D-ribose 1-diphosphate
Step 1 of 9: ATP phosphoribosyltransferase (EC 2.4.2.17). Genes: hisG (SAMN04488135_104195, A0A1M5V1B4)
  1-(5-phospho-beta-D-ribosyl)-ATP + diphosphate = 5-phospho-alpha-D-ribose 1-diphosphate + ATP [RHEA:18473]
Step 2 of 9: phosphoribosyl-ATP diphosphatase (EC 3.6.1.31). Genes: hisE (SAMN04488135_104202, A0A1M5V232)
  1-(5-phospho-beta-D-ribosyl)-ATP + H2O = 1-(5-phospho-beta-D-ribosyl)-5'-AMP + diphosphate + H(+) [RHEA:22828]
Step 3 of 9: phosphoribosyl-AMP cyclohydrolase (EC 3.5.4.19); phosphoribosyl-ATP diphosphatase (EC 3.6.1.31). Genes: hisI (SAMN04488135_10154, A0A1M5LV94), hisI (SAMN04488135_104201, A0A1M5V1Y5)
  1-(5-phospho-beta-D-ribosyl)-5'-AMP + H2O = 1-(5-phospho-beta-D-ribosyl)-5-[(5-phospho-beta-D-ribosylamino)methylideneamino]imidazole-4-carboxamide [RHEA:20049]
  1-(5-phospho-beta-D-ribosyl)-ATP + H2O = 1-(5-phospho-beta-D-ribosyl)-5'-AMP + diphosphate + H(+) [RHEA:22828]
Step 4 of 9: 1-(5-phosphoribosyl)-5-[(5-phosphoribosylamino)methylideneamino]imidazole-4-carboxamide isomerase (EC 5.3.1.16). Genes: hisA (SAMN04488135_104199, A0A1M5V1K9)
  1-(5-phospho-beta-D-ribosyl)-5-[(5-phospho-beta-D-ribosylamino)methylideneamino]imidazole-4-carboxamide = 5-[(5-phospho-1-deoxy-D-ribulos-1-ylimino)methylamino]-1-(5-phospho-beta-D-ribosyl)imidazole-4-carboxamide [RHEA:15469]
Step 5 of 9: imidazole glycerol-phosphate synthase (EC 4.3.2.10). Genes: hisF (SAMN04488135_104200, A0A1M5V1M3), SAMN04488135_11136 (A0A1M5YXB3)
  5-[(5-phospho-1-deoxy-D-ribulos-1-ylimino)methylamino]-1-(5-phospho-beta-D-ribosyl)imidazole-4-carboxamide + L-glutamine = D-erythro-1-(imidazol-4-yl)glycerol 3-phosphate + 5-amino-1-(5-phospho-beta-D-ribosyl)imidazole-4-carboxamide + L-glutamate + H(+) [RHEA:24793]
Step 5 of 9: imidazole glycerol-phosphate synthase (EC 4.3.2.10); glutaminase (EC 3.5.1.2). Genes: hisH (SAMN04488135_104198, A0A1M5V1I2), hisH (SAMN04488135_11137, A0A1M5YX82)
  5-[(5-phospho-1-deoxy-D-ribulos-1-ylimino)methylamino]-1-(5-phospho-beta-D-ribosyl)imidazole-4-carboxamide + L-glutamine = D-erythro-1-(imidazol-4-yl)glycerol 3-phosphate + 5-amino-1-(5-phospho-beta-D-ribosyl)imidazole-4-carboxamide + L-glutamate + H(+) [RHEA:24793]
  L-glutamine + H2O = L-glutamate + NH4(+) [RHEA:15889]
Step 6 of 9: imidazoleglycerol-phosphate dehydratase (EC 4.2.1.19). Genes: hisB (SAMN04488135_104197, A0A1M5V1U7)
  D-erythro-1-(imidazol-4-yl)glycerol 3-phosphate = 3-(imidazol-4-yl)-2-oxopropyl phosphate + H2O [RHEA:11040]
Step 7 of 9: histidinol-phosphate transaminase (EC 2.6.1.9). Genes: hisC (SAMN04488135_101169, A0A1M5M9X9), hisC (SAMN04488135_101377, A0A1M5N0X5)
  L-histidinol phosphate + 2-oxoglutarate = 3-(imidazol-4-yl)-2-oxopropyl phosphate + L-glutamate [RHEA:23744]
Step 9 of 9: histidinol dehydrogenase (EC 1.1.1.23). Genes: hisD (SAMN04488135_104196, A0A1M5V1L5)
  L-histidinol + 2 NAD(+) + H2O = L-histidine + 2 NADH + 3 H(+) [RHEA:20641]

Not placed at a step:
Other members. Genes: hisZ (SAMN04488135_101372, A0A1M5MZZ6)
